Organism: Durio zibethinus
Source: MapMan bin assignment (PLAZA 5.0)

Component EAF7 (3):
Duzib251G0249 Duzib251G0730 Duzib248G0204

Methylation reader component MRG (3):
Duzib093G2105 Duzib187G1145 Duzib147G0609

MapMan bin: Chromatin organisation > post-translational histone modification > histone acetylation > NuA4 histone acetyltransferase complex > TINTIN module
Identifier: 12.3.1.1.3
Parent bin: Chromatin organisation > post-translational histone modification > histone acetylation > NuA4 histone acetyltransferase complex
Child terms with annotated genes: Chromatin organisation > post-translational histone modification > histone acetylation > NuA4 histone acetyltransferase complex > TINTIN module > component EAF7 (3); Chromatin organisation > post-translational histone modification > histone acetylation > NuA4 histone acetyltransferase complex > TINTIN module > methylation reader component MRG (3)
